Nucleotide excision repair - Microbacter sp. GSS18
KEGG pathway mica03420
Organism: Microbacter sp. GSS18 (Prokaryotes > Bacteria > Bacteroidota > Microbacter)
Derived from the reference map by orthology, which does not show that the pathway is active here.
Class: Genetic Information Processing > Replication and repair

Genes
mfd (P0L94_02370): transcription-repair coupling factor [K03723; EC 5.6.2.4]
uvrA (P0L94_05885): excinuclease ABC subunit UvrA [K03701]
uvrB (P0L94_05895): excinuclease ABC subunit UvrB [K03702]
uvrC (P0L94_05880): excinuclease ABC subunit UvrC [K03703]
P0L94_03050: ATP-dependent DNA helicase [K03657; EC 5.6.2.4]
P0L94_03065: ATP-dependent helicase [K03657; EC 5.6.2.4]
P0L94_09790: 3'-5' exonuclease [K03657; EC 5.6.2.4]
polA (P0L94_05355): DNA polymerase I [K02335; EC 2.7.7.7]
ligA (P0L94_04045): NAD-dependent DNA ligase LigA [K01972; EC 6.5.1.2]
P0L94_01695: DEAD/DEAH box helicase [K10843; EC 5.6.2.4]
